Lachancea_thermotolerans (Yeast-Species-GEMs, models): Fatty acid degradation
Organism: Lachancea thermotolerans
91 reactions and 19 genes.

1. acetyl-CoA C-acyltransferase (palmitoyl-CoA) (r_0100), EC 2.3.1.16
   3-oxooctadecanoyl-CoA + CoA => acetyl-CoA + palmitoyl-CoA  (peroxisome)
   Genes: POT1 [C5DH19_LACTC]
   MetaNetX MNXR95204

2. acyl-CoA oxidase (hexadecanoyl-CoA) (r_0123), EC 1.3.3.6
   oxygen + palmitoyl-CoA => hexadec-2-enoyl-CoA + hydrogen peroxide  (peroxisome)
   Genes: POX1 [C5DLM7_LACTC]
   MetaNetX MNXR95367

3. fatty-acid--CoA ligase (hexadecanoate) (r_0402), EC 6.2.1.3
   ATP + CoA + palmitate <=> AMP + diphosphate + palmitoyl-CoA  (peroxisome)
   Genes: FAA2 [C5DJ63_LACTC]
   KEGG R01280; MetaNetX MNXR99153

4. acetyl-CoA C-acyltransferase (tetracosanoyl-CoA) (r_0101), EC 2.3.1.16
   3-oxohexacosanoyl-CoA + CoA => acetyl-CoA + tetracosanoyl-CoA  (peroxisome)
   Genes: POT1 [C5DH19_LACTC]
   MetaNetX MNXR124343

5. acyl-CoA oxidase (tetracosanoyl-CoA) (r_2241), EC 1.3.3.6
   oxygen + tetracosanoyl-CoA => hydrogen peroxide + trans-tetracos-2-enoyl-CoA  (peroxisome)
   Genes: POX1 [C5DLM7_LACTC]

6. acetyl-CoA C-acyltransferase (myristoyl-CoA) (r_0102), EC 2.3.1.16
   3-oxopalmitoyl-CoA + CoA => acetyl-CoA + myristoyl-CoA  (peroxisome)
   Genes: POT1 [C5DH19_LACTC]
   KEGG R03991; MetaNetX MNXR95203

7. acyl-CoA oxidase (tetradecanoyl-CoA) (r_0125), EC 1.3.3.6
   myristoyl-CoA + oxygen => hydrogen peroxide + trans-tetradec-2-enoyl-CoA  (peroxisome)
   Genes: POX1 [C5DLM7_LACTC]
   MetaNetX MNXR95366

8. fatty-acid--CoA ligase (tetradecanoate) (r_0412), EC 6.2.1.3
   ATP + CoA + myristate <=> AMP + diphosphate + myristoyl-CoA  (peroxisome)
   Genes: FAA2 [C5DJ63_LACTC]
   MetaNetX MNXR126663

9. acetyl-CoA C-acetyltransferase (r_0103), EC 2.3.1.9
   2 acetyl-CoA <=> acetoacetyl-CoA + CoA  (cytoplasm)
   Genes: ERG10 [C5DIB4_LACTC]
   MetaNetX MNXR95194

10. acetyl-CoA C-acetyltransferase (r_0104), EC 2.3.1.9
   2 acetyl-CoA <=> acetoacetyl-CoA + CoA  (mitochondrion)
   Genes: ERG10 [C5DIB4_LACTC]
   MetaNetX MNXR95194

11. acetyl-CoA C-acyltransferase (lauroyl-CoA) (r_0105), EC 2.3.1.16
   3-oxotetradecanoyl-CoA + CoA => acetyl-CoA + lauroyl-CoA  (peroxisome)
   Genes: POT1 [C5DH19_LACTC]
   KEGG R03858; MetaNetX MNXR95201

12. acyl-CoA oxidase (dodecanoyl-CoA) (r_0121), EC 1.3.3.6
   lauroyl-CoA + oxygen => hydrogen peroxide + trans-dodec-2-enoyl-CoA  (peroxisome)
   Genes: POX1 [C5DLM7_LACTC]
   MetaNetX MNXR95365

13. fatty-acid--CoA ligase (dodecanoate) (r_0400), EC 6.2.1.3
   ATP + CoA + laurate <=> AMP + diphosphate + lauroyl-CoA  (peroxisome)
   Genes: FAA2 [C5DJ63_LACTC]
   MetaNetX MNXR120051

14. acetyl-CoA C-acyltransferase (octanoyl-CoA) (r_0106), EC 2.3.1.16
   3-oxodecanoyl-CoA + CoA => acetyl-CoA + octanoyl-CoA  (peroxisome)
   Genes: POT1 [C5DH19_LACTC]
   KEGG R03778; MetaNetX MNXR95198

15. fatty-acid--CoA ligase (octanoate) (r_0410), EC 6.2.1.3
   ATP + CoA + octanoate <=> AMP + diphosphate + octanoyl-CoA  (peroxisome)
   Genes: FAA2 [C5DJ63_LACTC]
   MetaNetX MNXR99205

16. acyl-CoA oxidase (octanoyl-CoA) (r_2238), EC 1.3.3.6
   octanoyl-CoA + oxygen => hydrogen peroxide + trans-oct-2-enoyl-CoA  (peroxisome)
   Genes: POX1 [C5DLM7_LACTC]

17. acetyl-CoA C-acyltransferase (decanoyl-CoA) (r_0107), EC 2.3.1.16
   3-oxolauroyl-CoA + CoA => acetyl-CoA + decanoyl-CoA  (peroxisome)
   Genes: POT1 [C5DH19_LACTC]
   KEGG R04742; MetaNetX MNXR95200

18. acyl-CoA oxidase (decanoyl-CoA) (r_0120), EC 1.3.3.6
   decanoyl-CoA + oxygen => hydrogen peroxide + trans-dec-2-enoyl-CoA  (peroxisome)
   Genes: POX1 [C5DLM7_LACTC]
   MetaNetX MNXR127526

19. fatty-acid--CoA ligase (decanoate) (r_0399), EC 6.2.1.3
   ATP + CoA + decanoate <=> AMP + decanoyl-CoA + diphosphate  (peroxisome)
   Genes: FAA2 [C5DJ63_LACTC]
   MetaNetX MNXR118203

20. acyl-CoA oxidase (hexacosanoyl-CoA) (r_0122), EC 1.3.3.6
   hexacosanoyl-CoA + oxygen => hydrogen peroxide + trans-hexacos-2-enoyl-CoA  (peroxisome)
   Genes: POX1 [C5DLM7_LACTC]
   MetaNetX MNXR124346

21. mitochondrial alcohol dehydrogenase (r_0165), EC 1.1.1.1
   acetaldehyde + H+ + NADH => ethanol + NAD  (mitochondrion)
   Genes: ADH4 [Lachancea_thermotolerans@Seq_256] or ADH3 [C5DNB7_LACTC]
   KEGG R00754; MetaNetX MNXR95725

22. aldehyde dehydrogenase (2-methylbutanol, NAD) (r_0166), EC 1.1.1.-, 1.1.1.1, 1.1.1.284
   2-methylbutanal + H+ + NADH => 2-methylbutanol + NAD  (cytoplasm)
   Genes: ADH5 [YBR145W] or SFA1 [C5E209_LACTC] or ADH1 [YOL086C]
   MetaNetX MNXR95716

23. aldehyde dehydrogenase (2-methylbutanol, NAD) (r_0167), EC 1.1.1.1
   2-methylbutanal + H+ + NADH => 2-methylbutanol + NAD  (mitochondrion)
   Genes: ADH4 [Lachancea_thermotolerans@Seq_256] or ADH3 [C5DNB7_LACTC]
   MetaNetX MNXR95716

24. aldehyde dehydrogenase (2-phenylethanol, NAD) (r_0169), EC 1.1.1.-, 1.1.1.1, 1.1.1.284
   H+ + NADH + phenylacetaldehyde => 2-phenylethanol + NAD  (cytoplasm)
   Genes: ADH5 [YBR145W] or SFA1 [C5E209_LACTC] or ADH1 [YOL086C]
   KEGG R02611; MetaNetX MNXR95722

25. aldehyde dehydrogenase (2-phenylethanol, NAD) (r_0170), EC 1.1.1.1
   H+ + NADH + phenylacetaldehyde => 2-phenylethanol + NAD  (mitochondrion)
   Genes: ADH4 [Lachancea_thermotolerans@Seq_256] or ADH3 [C5DNB7_LACTC]
   KEGG R02611; MetaNetX MNXR95722

26. aldehyde dehydrogenase (acetylaldehyde, NAD) (r_0174), EC 1.2.1.5
   acetaldehyde + H2O + NAD => acetate + 2 H+ + NADH  (mitochondrion)
   Genes: ALD4 [YOR374W]
   KEGG R00710; MetaNetX MNXR95749

27. aldehyde dehydrogenase (acetylaldehyde, NADP) (r_0175), EC 1.2.1.5
   acetaldehyde + H2O + NADP(+) => acetate + 2 H+ + NADPH  (mitochondrion)
   Genes: ALD5 [C5DFX3_LACTC] or ALD4 [YOR374W]
   KEGG R00711; MetaNetX MNXR95750

28. aldehyde dehydrogenase (indole-3-acetaldehyde, NAD) (r_0176), EC 1.2.1.5
   H2O + indol-3-ylacetaldehyde + NAD => 2 H+ + indole-3-acetate + NADH  (mitochondrion)
   Genes: ALD4 [YOR374W]
   KEGG R02678; MetaNetX MNXR95744

29. aldehyde dehydrogenase (indole-3-acetaldehyde, NADP) (r_0178), EC 1.2.1.5
   H2O + indol-3-ylacetaldehyde + NADP(+) => 2 H+ + indole-3-acetate + NADPH  (mitochondrion)
   Genes: ALD5 [C5DFX3_LACTC] or ALD4 [YOR374W]
   MetaNetX MNXR95746

30. aldehyde dehydrogenase (isoamyl alcohol, NAD) (r_0179), EC 1.1.1.-, 1.1.1.1, 1.1.1.284
   3-methylbutanal + H+ + NADH => isoamylol + NAD  (cytoplasm)
   Genes: ADH5 [YBR145W] or SFA1 [C5E209_LACTC] or ADH1 [YOL086C]
   KEGG R05685; MetaNetX MNXR95720

31. aldehyde dehydrogenase (isoamyl alcohol, NAD) (r_0180), EC 1.1.1.1
   3-methylbutanal + H+ + NADH => isoamylol + NAD  (mitochondrion)
   Genes: ADH4 [Lachancea_thermotolerans@Seq_256] or ADH3 [C5DNB7_LACTC]
   KEGG R05685; MetaNetX MNXR95720

32. aldehyde dehydrogenase (isobutyl alcohol, NAD) (r_0182), EC 1.1.1.-, 1.1.1.1, 1.1.1.284
   H+ + isobutyraldehyde + NADH => isobutanol + NAD  (cytoplasm)
   Genes: ADH5 [YBR145W] or SFA1 [C5E209_LACTC] or ADH1 [YOL086C]
   MetaNetX MNXR95718

33. aldehyde dehydrogenase (isobutyl alcohol, NAD) (r_0183), EC 1.1.1.1
   H+ + isobutyraldehyde + NADH => isobutanol + NAD  (mitochondrion)
   Genes: ADH4 [Lachancea_thermotolerans@Seq_256] or ADH3 [C5DNB7_LACTC]
   MetaNetX MNXR95718

34. aldehyde dehydrogenase (tryptophol, NAD) (r_0186), EC 1.1.1.-, 1.1.1.1, 1.1.1.284
   H+ + indol-3-ylacetaldehyde + NADH => NAD + tryptophol  (cytoplasm)
   Genes: ADH5 [YBR145W] or SFA1 [C5E209_LACTC] or ADH1 [YOL086C]
   KEGG R02679; MetaNetX MNXR95724

35. aldehyde dehydrogenase (tryptophol, NAD) (r_0187), EC 1.1.1.1
   H+ + indol-3-ylacetaldehyde + NADH => NAD + tryptophol  (mitochondrion)
   Genes: ADH4 [Lachancea_thermotolerans@Seq_256] or ADH3 [C5DNB7_LACTC]
   KEGG R02679; MetaNetX MNXR95724

36. Aminobutyraldehyde dehydrogenase (r_0201), EC 1.2.1.5
   4-aminobutanal + H2O + NAD => gamma-aminobutyrate + 2 H+ + NADH  (mitochondrion)
   Genes: ALD4 [YOR374W]
   KEGG R02549; MetaNetX MNXR95191

37. formaldehyde dehydrogenase (r_0443), EC 1.1.1.-, 1.1.1.1, 1.1.1.284
   formaldehyde + glutathione + NAD => H+ + NADH + S-formylglutathione  (cytoplasm)
   Genes: SFA1 [C5E209_LACTC]
   MetaNetX MNXR99236

38. N-formyltyrosine oxidase (r_0763), EC 1.14.14.-
   H+ + 2 N-formyl-L-tyrosine + NADPH => N,N'-diformyldityrosine + NADP(+)  (cytoplasm)
   Genes: DIT2 [C5DLR6_LACTC] and DIT1 [C5DLR7_LACTC]

39. aldehyde dehydrogenase (acetaldehyde, NADP) (r_0173), EC 1.2.1.4
   acetaldehyde + H2O + NADP(+) => acetate + 2 H+ + NADPH  (cytoplasm)
   Genes: ALD6 [YPL061W]
   KEGG R00711; MetaNetX MNXR95750

40. aldehyde dehydrogenase (indole-3-acetaldehyde, NADP) (r_0177), EC 1.2.1.4
   H2O + indol-3-ylacetaldehyde + NADP(+) => 2 H+ + indole-3-acetate + NADPH  (cytoplasm)
   Genes: ALD6 [YPL061W]
   MetaNetX MNXR95746

41. phytoceramidase (r_0920), EC 1.14.14.-
   cerotic acid + phytosphingosine => ceramide-2 (C26)  (endoplasmic reticulum)
   Genes: DIT2 [C5DLR6_LACTC]
   KEGG R06527; MetaNetX MNXR110323

42. fatty-acid--CoA ligase (dodecanoate), ER membrane (r_2194), EC 6.2.1.3
   CoA + ATP + laurate <=> lauroyl-CoA + AMP + diphosphate  (endoplasmic reticulum membrane)
   Genes: FAA1 [C5DIN6_LACTC]
   MetaNetX MNXR120051

43. fatty-acid--CoA ligase (tetradecanoate), ER membrane (r_2195), EC 6.2.1.3
   CoA + ATP + myristate <=> myristoyl-CoA + AMP + diphosphate  (endoplasmic reticulum membrane)
   Genes: FAA4 [YMR246W] or FAA1 [C5DIN6_LACTC]
   MetaNetX MNXR126663

44. fatty-acid--CoA ligase (hexadecanoate), ER membrane (r_2196), EC 6.2.1.3
   CoA + ATP + palmitate <=> palmitoyl-CoA + AMP + diphosphate  (endoplasmic reticulum membrane)
   Genes: FAA4 [YMR246W] or FAA1 [C5DIN6_LACTC]
   MetaNetX MNXR99153

45. fatty-acid--CoA ligase (hexadecenoate), ER membrane (r_2197), EC 6.2.1.3
   CoA + ATP + palmitoleate <=> palmitoleoyl-CoA(4-) + AMP + diphosphate  (endoplasmic reticulum membrane)
   Genes: FAA4 [YMR246W] or FAA1 [C5DIN6_LACTC]
   MetaNetX MNXR126667

46. fatty-acid--CoA ligase (octadecanoate), ER membrane (r_2198), EC 6.2.1.3
   CoA + ATP + stearate <=> stearoyl-CoA + AMP + diphosphate  (endoplasmic reticulum membrane)
   Genes: FAA4 [YMR246W] or FAA1 [C5DIN6_LACTC]
   MetaNetX MNXR99164

47. fatty-acid--CoA ligase (octadecenoate), ER membrane (r_2199), EC 6.2.1.3
   CoA + ATP + oleate <=> oleoyl-CoA + AMP + diphosphate  (endoplasmic reticulum membrane)
   Genes: FAA4 [YMR246W] or FAA1 [C5DIN6_LACTC]
   MetaNetX MNXR122919

48. fatty-acid--CoA ligase (dodecanoate), lipid particle (r_2200), EC 6.2.1.3
   CoA + ATP + laurate <=> diphosphate + AMP + lauroyl-CoA  (lipid particle)
   Genes: FAA1 [C5DIN6_LACTC]
   MetaNetX MNXR120051

49. fatty-acid--CoA ligase (tetradecanoate), lipid particle (r_2201), EC 6.2.1.3
   CoA + ATP + myristate <=> diphosphate + AMP + myristoyl-CoA  (lipid particle)
   Genes: FAA4 [YMR246W] or FAA1 [C5DIN6_LACTC]
   MetaNetX MNXR126663

50. fatty-acid--CoA ligase (hexadecanoate), lipid particle (r_2202), EC 6.2.1.3
   CoA + ATP + palmitate <=> diphosphate + AMP + palmitoyl-CoA  (lipid particle)
   Genes: FAA4 [YMR246W] or FAA1 [C5DIN6_LACTC]
   MetaNetX MNXR99153

51. fatty-acid--CoA ligase (hexadecenoate), lipid particle (r_2203), EC 6.2.1.3
   CoA + ATP + palmitoleate <=> diphosphate + AMP + palmitoleoyl-CoA(4-)  (lipid particle)
   Genes: FAA4 [YMR246W] or FAA1 [C5DIN6_LACTC]
   MetaNetX MNXR126667

52. fatty-acid--CoA ligase (octadecanoate), lipid particle (r_2204), EC 6.2.1.3
   CoA + ATP + stearate <=> diphosphate + AMP + stearoyl-CoA  (lipid particle)
   Genes: FAA4 [YMR246W] or FAA1 [C5DIN6_LACTC]
   MetaNetX MNXR99164

53. fatty-acid--CoA ligase (octadecenoate), lipid particle (r_2205), EC 6.2.1.3
   CoA + ATP + oleate <=> diphosphate + AMP + oleoyl-CoA  (lipid particle)
   Genes: FAA4 [YMR246W] or FAA1 [C5DIN6_LACTC]
   MetaNetX MNXR122919

54. fatty-acid--CoA ligase (hexadecenoate), peroxisome (r_2206), EC 6.2.1.3
   ATP + CoA + palmitoleate <=> AMP + diphosphate + palmitoleoyl-CoA(4-)  (peroxisome)
   Genes: FAA2 [C5DJ63_LACTC]
   MetaNetX MNXR126667

55. acyl-CoA oxidase (palmitoleoyl-CoA) (r_2242), EC 1.3.3.6
   oxygen + palmitoleoyl-CoA(4-) => hydrogen peroxide + trans-2,cis-9-hexadecadienoyl-CoA  (peroxisome)
   Genes: POX1 [C5DLM7_LACTC]

56. fatty-acid--CoA ligase (octadecanoate), peroxisome (r_2207), EC 6.2.1.3
   ATP + CoA + stearate <=> AMP + diphosphate + stearoyl-CoA  (peroxisome)
   Genes: FAA2 [C5DJ63_LACTC]
   MetaNetX MNXR99164

57. acyl-CoA oxidase (octadecanoyl-CoA) (r_0124), EC 1.3.3.6
   oxygen + stearoyl-CoA => hydrogen peroxide + trans-octadec-2-enoyl-CoA  (peroxisome)
   Genes: POX1 [C5DLM7_LACTC]
   MetaNetX MNXR95368

58. fatty-acid--CoA ligase (octadecenoate), peroxisome (r_2208), EC 6.2.1.3
   ATP + CoA + oleate <=> AMP + diphosphate + oleoyl-CoA  (peroxisome)
   Genes: FAA2 [C5DJ63_LACTC]
   MetaNetX MNXR122919

59. acyl-CoA oxidase (oleoyl-CoA) (r_2245), EC 1.3.3.6
   oleoyl-CoA + oxygen => hydrogen peroxide + trans-2,cis-9-octadecadienoyl-CoA  (peroxisome)
   Genes: POX1 [C5DLM7_LACTC]

60. fatty-acid--CoA ligase (arachidate), cell envelope (r_2209), EC 6.2.1.3
   ATP + CoA + arachidate <=> AMP + diphosphate + icosanoyl-CoA  (cell envelope)
   Genes: FAA3 [YIL009W]

61. fatty-acid--CoA ligase (behenate), cell envelope (r_2210), EC 6.2.1.3
   ATP + CoA + behenate <=> AMP + diphosphate + docosanoyl-CoA  (cell envelope)
   Genes: FAA3 [YIL009W]

62. fatty-acid--CoA ligase (lignoceric acid), cell envelope (r_2211), EC 6.2.1.3
   ATP + CoA + lignoceric acid <=> AMP + diphosphate + tetracosanoyl-CoA  (cell envelope)
   Genes: FAA3 [YIL009W]
   MetaNetX MNXR126665

63. fatty-acid--CoA ligase (cerotic acid), cell envelope (r_2212), EC 6.2.1.3
   ATP + CoA + cerotic acid <=> AMP + diphosphate + hexacosanoyl-CoA  (cell envelope)
   Genes: FAA3 [YIL009W]
   MetaNetX MNXR128076

64. acetyl-CoA C-acyltransferase (acetyl-CoA) (r_2283), EC 2.3.1.16
   CoA + acetoacetyl-CoA => 2 acetyl-CoA  (peroxisome)
   Genes: POT1 [C5DH19_LACTC]
   MetaNetX MNXR95194

65. acetyl-CoA C-acyltransferase (butanoyl-CoA) (r_2284), EC 2.3.1.16
   CoA + 3-oxohexanoyl-CoA => acetyl-CoA + butanoyl-CoA  (peroxisome)
   Genes: POT1 [C5DH19_LACTC]

66. acyl-CoA oxidase (butanoyl-CoA) (r_2236), EC 1.3.3.6
   oxygen + butanoyl-CoA => hydrogen peroxide + but-2-enoyl-CoA  (peroxisome)
   Genes: POX1 [C5DLM7_LACTC]

67. acetyl-CoA C-acyltransferase (hexanoyl-CoA) (r_2285), EC 2.3.1.16
   CoA + 3-oxooctanoyl-CoA => acetyl-CoA + hexanoyl-CoA  (peroxisome)
   Genes: POT1 [C5DH19_LACTC]

68. acyl-CoA oxidase (hexanoyl-CoA) (r_2237), EC 1.3.3.6
   oxygen + hexanoyl-CoA => hydrogen peroxide + trans-hex-2-enoyl-CoA  (peroxisome)
   Genes: POX1 [C5DLM7_LACTC]

69. acetyl-CoA C-acyltransferase (stearoyl-CoA) (r_2286), EC 2.3.1.16
   CoA + 3-oxoicosanoyl-CoA => acetyl-CoA + stearoyl-CoA  (peroxisome)
   Genes: POT1 [C5DH19_LACTC]

70. acetyl-CoA C-acyltransferase (icosanoyl-CoA) (r_2287), EC 2.3.1.16
   CoA + 3-oxodocosanoyl-CoA => acetyl-CoA + icosanoyl-CoA  (peroxisome)
   Genes: POT1 [C5DH19_LACTC]

71. acyl-CoA oxidase (icosanoyl-CoA) (r_2239), EC 1.3.3.6
   oxygen + icosanoyl-CoA => hydrogen peroxide + trans-icos-2-enoyl-CoA  (peroxisome)
   Genes: POX1 [C5DLM7_LACTC]

72. acetyl-CoA C-acyltransferase (docosanoyl-CoA) (r_2288), EC 2.3.1.16
   CoA + 3-oxotetracosanoyl-CoA => acetyl-CoA + docosanoyl-CoA  (peroxisome)
   Genes: POT1 [C5DH19_LACTC]

73. acyl-CoA oxidase (docosanoyl-CoA) (r_2240), EC 1.3.3.6
   oxygen + docosanoyl-CoA => hydrogen peroxide + trans-docos-2-enoyl-CoA  (peroxisome)
   Genes: POX1 [C5DLM7_LACTC]

74. acetyl-CoA C-acyltransferase (cis-tetradec-7-enoyl-CoA) (r_2289), EC 2.3.1.16
   CoA + 3-oxo-cis-hexadec-9-enoyl-CoA => acetyl-CoA + cis-tetradec-7-enoyl-CoA  (peroxisome)
   Genes: POT1 [C5DH19_LACTC]

75. acyl-CoA oxidase (cis-tetradec-7-enoyl-CoA) (r_2243), EC 1.3.3.6
   oxygen + cis-tetradec-7-enoyl-CoA => hydrogen peroxide + trans-2,cis-7-tetradecadienoyl-CoA  (peroxisome)
   Genes: POX1 [C5DLM7_LACTC]

76. acetyl-CoA C-acyltransferase (cis-dodec-5-enoyl-CoA) (r_2290), EC 2.3.1.16
   CoA + 3-oxo-cis-tetradec-7-enoyl-CoA => acetyl-CoA + cis-dodec-5-enoyl-CoA  (peroxisome)
   Genes: POT1 [C5DH19_LACTC]

77. acyl-CoA oxidase (cis-dodec-5-enoyl-CoA) (r_2244), EC 1.3.3.6
   oxygen + cis-dodec-5-enoyl-CoA => hydrogen peroxide + trans-2,cis-5-dodecadienoyl-CoA  (peroxisome)
   Genes: POX1 [C5DLM7_LACTC]

78. delta3,delta2-enoyl-CoA isomerase (trans-2,cis-5-dodecadienoyl-CoA) (r_2296), EC 5.3.3.8
   trans-2,cis-5-dodecadienoyl-CoA => trans-3,cis-5-dodecadienoyl-CoA  (peroxisome)
   Genes: ECI1 [C5DN92_LACTC]

79. acetyl-CoA C-acyltransferase (cis-dec-3-enoyl-CoA) (r_2291), EC 2.3.1.16
   CoA + 3-oxo-cis-dodec-5-enoyl-CoA => acetyl-CoA + cis-dec-3-enoyl-CoA  (peroxisome)
   Genes: POT1 [C5DH19_LACTC]

80. delta3,delta2-enoyl-CoA isomerase (cis-dec-3-enoyl-CoA) (r_2295), EC 5.3.3.8
   cis-dec-3-enoyl-CoA => trans-dec-2-enoyl-CoA  (peroxisome)
   Genes: ECI1 [C5DN92_LACTC]

81. acetyl-CoA C-acyltransferase (cis-hexadec-7-enoyl-CoA) (r_2292), EC 2.3.1.16
   CoA + 3-oxo-cis-octadec-9-enoyl-CoA => acetyl-CoA + cis-hexadec-7-enoyl-CoA  (peroxisome)
   Genes: POT1 [C5DH19_LACTC]

82. acyl-CoA oxidase (cis-hexadec-7-enoyl-CoA) (r_2246), EC 1.3.3.6
   oxygen + cis-hexadec-7-enoyl-CoA => hydrogen peroxide + trans-2,cis-7-hexadecadienoyl-CoA  (peroxisome)
   Genes: POX1 [C5DLM7_LACTC]

83. acetyl-CoA C-acyltransferase (cis-tetradec-5-enoyl-CoA) (r_2293), EC 2.3.1.16
   CoA + 3-oxo-cis-hexadec-7-enoyl-CoA => acetyl-CoA + cis-tetradec-5-enoyl-CoA  (peroxisome)
   Genes: POT1 [C5DH19_LACTC]

84. acyl-CoA oxidase (cis-tetradec-5-enoyl-CoA) (r_2247), EC 1.3.3.6
   oxygen + cis-tetradec-5-enoyl-CoA => hydrogen peroxide + trans-2,cis-5-tetradecadienoyl-CoA  (peroxisome)
   Genes: POX1 [C5DLM7_LACTC]

85. delta3,delta2-enoyl-CoA isomerase (trans-2,cis-5-tetradecadienoyl-CoA) (r_2299), EC 5.3.3.8
   trans-2,cis-5-tetradecadienoyl-CoA => trans-3,cis-5-tetradecadienoyl-CoA  (peroxisome)
   Genes: ECI1 [C5DN92_LACTC]

86. acetyl-CoA C-acyltransferase (cis-dodec-3-enoyl-CoA) (r_2294), EC 2.3.1.16
   CoA + 3-oxo-cis-tetradec-5-enoyl-CoA => acetyl-CoA + cis-dodec-3-enoyl-CoA  (peroxisome)
   Genes: POT1 [C5DH19_LACTC]

87. delta3,delta2-enoyl-CoA isomerase (cis-dodec-3-enoyl-CoA) (r_2298), EC 5.3.3.8
   cis-dodec-3-enoyl-CoA => trans-dodec-2-enoyl-CoA  (peroxisome)
   Genes: ECI1 [C5DN92_LACTC]

88. delta3,delta2-enoyl-CoA isomerase (trans-dodec-3-enoyl-CoA) (r_2297), EC 5.3.3.8
   trans-dodec-3-enoyl-CoA => trans-dodec-2-enoyl-CoA  (peroxisome)
   Genes: ECI1 [C5DN92_LACTC]

89. delta3,delta2-enoyl-CoA isomerase (trans-tetradec-3-enoyl-CoA) (r_2300), EC 5.3.3.8
   trans-tetradec-3-enoyl-CoA => trans-tetradec-2-enoyl-CoA  (peroxisome)
   Genes: ECI1 [C5DN92_LACTC]

90. alcohol dehydrogenase (ethanol to acetaldehyde) (r_0163), EC 1.1.1.1
   ethanol + NAD => acetaldehyde + H+ + NADH  (cytoplasm)
   Genes: ADH2 [YMR303C]
   KEGG R00754; MetaNetX MNXR95725

91. alcohol dehydrogenase, (acetaldehyde to ethanol) (r_2115), EC 1.1.1.1
   acetaldehyde + H+ + NADH => ethanol + NAD  (cytoplasm)
   Genes: ADH5 [YBR145W] or ADH1 [YOL086C]
   KEGG R00754; MetaNetX MNXR95725